# Zmynd11
Organism: Rattus norvegicus (translated from human by orthology)
Evidence: text mining, prediction, high-throughput screens or automatic expansion of pathway diagrams; not curated as such by hand
Identifier: F7FKH2

Text-mined or predicted regulation:
1. Transcription factors without a cited paper, each regulates transcription of Zmynd11: A0A8I5ZMQ8 [ARACNe-GTEx, PAZAR, DoRothEA confidence D]; A6HC66, Gtf2b, Kmt2a [ReMap, DoRothEA confidence D]; A6IHU9, E2f4, Egr1, Esr1, Ets1, Foxa1, Gata2, Gata3, Tfap2c, Zfp263 [PAZAR, DoRothEA confidence D]